Cell cycle organisation > organelle division > plastid division > FtsZ prokaryotic-tubulin filaments > component FtsZ2
Saccharum spontaneum, MapMan bin assignment (PLAZA 5.0)

Identifier: 13.6.1.1.2
Parent bin: Cell cycle organisation > organelle division > plastid division > FtsZ prokaryotic-tubulin filaments

Genes assigned to this bin (4):
Sspon.07G0006910-1A, Sspon.07G0006910-1P, Sspon.07G0006910-2B, Sspon.07G0006910-3C
